MapMan bin: Amino acid metabolism > amino acid degradation > branched-chain amino acids
Species: Solanum lycopersicum
Database: MapMan bin assignment (MapMan store resource 539)
Identifier: 4.6.7
Parent bin: Amino acid metabolism > amino acid degradation
Child terms with annotated genes: Amino acid metabolism > amino acid degradation > branched-chain amino acids > branched-chain aminotransferase (BCAT) (6); Amino acid metabolism > amino acid degradation > branched-chain amino acids > branched-chain alpha-keto acid dehydrogenase complex (8); Amino acid metabolism > amino acid degradation > branched-chain amino acids > isovaleryl-CoA-dehydrogenase (IVDH) (2); Amino acid metabolism > amino acid degradation > branched-chain amino acids > 3-hydroxyisobutyryl-CoA hydrolase (CHY) (3); Amino acid metabolism > amino acid degradation > branched-chain amino acids > leucine (5); Amino acid metabolism > amino acid degradation > branched-chain amino acids > valine (2); Amino acid metabolism > amino acid degradation > branched-chain amino acids > isoleucine (1); Amino acid metabolism > amino acid degradation > branched-chain amino acids > acyl-CoA dehydrogenase oxidation (3)

Amino acid metabolism > amino acid degradation > branched-chain amino acids > branched-chain aminotransferase (BCAT) (6):
Solyc02g091970 Solyc04g077240 LOC101254608 LOC101265804 LOC101253875 LOC101261313

Amino acid metabolism > amino acid degradation > branched-chain amino acids > branched-chain alpha-keto acid dehydrogenase complex (8):
- LOC101258692 (lipoamide acyltransferase component of branched-chain alpha-keto acid dehydrogenase complex, mitochondrial)
- LOC101245444 (dihydrolipoyl dehydrogenase, mitochondrial)
- LOC544237 (dihydrolipoamide dehydrogenase precursor)
- LOC101244007 (2-oxoisovalerate dehydrogenase subunit alpha 1, mitochondrial)
- LOC101267118 (2-oxoisovalerate dehydrogenase subunit alpha 2, mitochondrial)
- LOC101254378 (2-oxoisovalerate dehydrogenase subunit alpha 1, mitochondrial)
- LOC778303 (branched chain alpha-keto acid dehydrogenase E1-alpha subunit)
- LOC101254327 (2-oxoisovalerate dehydrogenase subunit beta 2, mitochondrial)

Amino acid metabolism > amino acid degradation > branched-chain amino acids > isovaleryl-CoA-dehydrogenase (IVDH) (2):
LOC101245553, LOC101252846

Amino acid metabolism > amino acid degradation > branched-chain amino acids > 3-hydroxyisobutyryl-CoA hydrolase (CHY) (3):
- LOC101252928 (3-hydroxyisobutyryl-CoA hydrolase 1-like)
- Solyc01g080930
- LOC101255335 (3-hydroxyisobutyryl-CoA hydrolase 1-like)

Amino acid metabolism > amino acid degradation > branched-chain amino acids > leucine (5):
- LOC101243918 (crotonase/enoyl-coenzyme A (CoA) hydratase superfamily)
- LOC101259975 (uncharacterized LOC101259975)
- LOC101262668 (methylcrotonoyl-CoA carboxylase beta chain, mitochondrial)
- LOC101263871 (hydroxymethylglutaryl-CoA lyase, mitochondrial)
- LOC543993 (methylcrotonoyl-CoA carboxylase subunit alpha, mitochondrial)

Amino acid metabolism > amino acid degradation > branched-chain amino acids > valine (2):
ALDH6B2, LOC101265687

Amino acid metabolism > amino acid degradation > branched-chain amino acids > isoleucine (1):
LOC101265687

Amino acid metabolism > amino acid degradation > branched-chain amino acids > acyl-CoA dehydrogenase oxidation (3):
- LOC101248614 (electron transfer flavoprotein subunit beta, mitochondrial)
- LOC101249710 (electron transfer flavoprotein-ubiquinone oxidoreductase, mitochondrial)
- LOC101261196 (electron transfer flavoprotein subunit alpha, mitochondrial)
